Organism: Levilactobacillus hammesii DSM 16381. Proteins placed by automatic annotation (unreviewed entries).

Member: phosphatidylglycerol--prolipoprotein diacylglyceryl transferase (EC 2.5.1.145). Genes: lgt (FD28_GL002375, A0A0R1UVC9)
  L-cysteinyl-[prolipoprotein] + a 1,2-diacyl-sn-glycero-3-phospho-(1'-sn-glycerol) = an S-1,2-diacyl-sn-glyceryl-L-cysteinyl-[prolipoprotein] + sn-glycerol 1-phosphate + H(+) [RHEA:56712]

Pathway: lipoprotein biosynthesis (diacylglyceryl transfer) (protein modification) in Levilactobacillus hammesii DSM 16381.
